Organism: Lolium perenne
Source: MapMan bin assignment (PLAZA 5.0)

Genes assigned to this bin (9):
V3.Lp_chr2_0G2624, V3.Lp_chr2_0G5682, V3.Lp_chr3_0G22824, V3.Lp_chr3_0G7980, V3.Lp_chr4_0G10706, V3.Lp_chr4_0G20412, V3.Lp_chr5_0G6602, V3.Lp_chr6_0G9908, V3.Lp_chr7_0.1G10922

MapMan bin: Protein modification > phosphorylation > CMGC protein kinase superfamily > CDK protein kinase families > protein kinase (CDK9)
Identifier: 18.4.3.1.8
Parent bin: Protein modification > phosphorylation > CMGC protein kinase superfamily > CDK protein kinase families
